DTTP biosynthesis in Fomitopsis schrenkii

Class: Pyrimidine metabolism. Proteins placed by automatic annotation (unreviewed entries).

Member: thymidylate synthase (EC 2.1.1.45). Genes: FOMPIDRAFT_1126483 (S8DZR4)
  dUMP + (6R)-5,10-methylene-5,6,7,8-tetrahydrofolate = 7,8-dihydrofolate + dTMP [RHEA:12104]
